Organism: Acidihalobacter yilgarnensis F5, genome GCF_001753245.1 (Gammaproteobacteria); 11 of 21 orthologous groups of one pathway present.

- TufA, Translation elongation factor EF-Tu, a GTPase (COG0050): BI364_RS12680 (WP_070079064.1, 396 aa)
- Pth, Peptidyl-tRNA hydrolase (COG0193; EC 3.1.1.29): BI364_RS01930 (WP_070077323.1, 191 aa)
- PrfA, Protein chain release factor RF1 (COG0216): BI364_RS01890 (WP_070077316.1, 362 aa)
- Efp, Translation elongation factor P (EF-P)/translation initiation factor 5A (eIF-5A) (COG0231): BI364_RS06220 (WP_070077991.1, 189 aa)
- Tsf, Translation elongation factor EF-Ts (COG0264): BI364_RS10725 (WP_070078732.1, 294 aa)
- InfC, Translation initiation factor IF-3 (COG0290): BI364_RS07600 (WP_197495944.1, 178 aa)
- InfA, Translation initiation factor IF-1 (COG0361): BI364_RS09150 (WP_070079992.1, 72 aa)
- FusA, Translation elongation factor EF-G, a GTPase (COG0480): BI364_RS12685 (WP_070079065.1, 699 aa)
- InfB, Translation initiation factor IF-2, a GTPase (COG0532): BI364_RS05850 (WP_070077930.1, 863 aa)
- PrfB, Protein chain release factor PrfB (COG1186): BI364_RS03030 (WP_070077499.1, 146 aa), BI364_RS09365 (WP_156782692.1, 364 aa)
- PrfC, Peptide chain release factor RF-3 (COG4108): BI364_RS10875 (WP_070078758.1, 531 aa)
Not found in this genome: SUI1 (COG0023), SUI2 (COG1093), GCD2 (COG1184), eRF1 (COG1503), GCD7 (COG1601), TIF6 (COG1976), EFB1 (COG2092), SelB (COG3276), TEF1 (COG5256), GCD11 (COG5257)

Pathway or system: Translation factors.
